Organism: Legionella drozanskii LLAP-1. Proteins placed by automatic annotation (unreviewed entries).

Member: phosphatidylglycerol--prolipoprotein diacylglyceryl transferase (EC 2.5.1.145). Genes: lgt (Ldro_1708, A0A0W0SXN9)
  L-cysteinyl-[prolipoprotein] + a 1,2-diacyl-sn-glycero-3-phospho-(1'-sn-glycerol) = an S-1,2-diacyl-sn-glyceryl-L-cysteinyl-[prolipoprotein] + sn-glycerol 1-phosphate + H(+) [RHEA:56712]

Pathway: lipoprotein biosynthesis (diacylglyceryl transfer) (protein modification) in Legionella drozanskii LLAP-1.
